Methylglyoxal Metabolism in Sneathiella glossodoripedis JCM 23214
Subsystem of EMBL GEMs Sneathiella glossodoripedis JCM 23214, a genome-scale metabolic model of Sneathiella glossodoripedis JCM 23214. It holds 5 reactions and 5 genes.
The model file names no subsystems; reactions are grouped by the subsystem or pathway that their identifiers have in BiGG, VMH, KEGG or MetaCyc, so a group may be only a fragment of its pathway.

1. Methylglyoxal synthase (MGSA), EC 4.2.3.3
   Dihydroxyacetone phosphate -> Methylglyoxal + Phosphate  (cytosol)
   Genes: WP_025900114.1 (can also be spontaneous)

2. D-Lactaldehyde:NAD+ 1-oxidoreductase (LALDO2x), EC 1.1.1.79
   H+ + Methylglyoxal + NADH -> D-Lactaldehyde + NAD+  (cytosol)

3. L-Lactaldehyde:NADP+ 1-oxidoreductase (LALDO3), EC 1.2.1.49
   H+ + Methylglyoxal + NADPH -> L-Lactaldehyde + NADP+  (cytosol)

4. Lactoylglutathione lyase (LGTHL), EC 4.4.1.5
   Reduced glutathione + Methylglyoxal -> (R)-S-Lactoylglutathione  (cytosol)
   Genes: WP_025897629.1

5. Hydroxyacylglutathione hydrolase (GLYOX), EC 3.1.2.6
   H2O + (R)-S-Lactoylglutathione -> Reduced glutathione + H+ + D-Lactate  (cytosol)
   Genes: WP_025898420.1 or WP_025899831.1 or WP_037492573.1

Genes: WP_025898420.1, WP_025899831.1, WP_037492573.1, WP_025897629.1, WP_025900114.1